Photosynthesis > photophosphorylation > linear electron flow > ferredoxin electron carrier activities > NADP-reduction-targeted ferredoxin (Fd)
Acer truncatum, MapMan bin assignment (PLAZA 5.0)

Identifier: 1.1.5.1.1
Parent bin: Photosynthesis > photophosphorylation > linear electron flow > ferredoxin electron carrier activities

Genes assigned to this bin (2):
- Atru.chr3.3241
- Atru.chr12.1025
